L-cysteine biosynthesis in Eufriesea mexicana

Class: Amino-acid biosynthesis. Proteins placed by automatic annotation (unreviewed entries).

Sub-pathway: L-cysteine from L-homocysteine and L-serine
Step 1 of 2: cystathionine beta-synthase (EC 4.2.1.22). Genes: WN48_02149 (A0A310SQV6)
  L-homocysteine + L-serine = L,L-cystathionine + H2O [RHEA:10112]
